One subsystem of AGORA2 Bacteroides faecis ERR1022362, a genome-scale metabolic model of Bacteroides faecis ERR1022362, version 2.01: 8 reactions and 2 genes.

reaction | equation | compartment | EC | gene rule | PMID
Cobinamide adenyltransferase | ATP + Cobinamide + H+ <=> Adenosyl cobinamide + triphosphate(5-) | cytosol | 2.5.1.17 | ERR1022362.contigs.RAST.CDS.295 | -
Adenosyl cobinamide kinase | Adenosyl cobinamide + ATP => Adenosyl cobinamide phosphate + ADP + H+ | cytosol | 2.7.1.156 | - | -
Adenosyl cobinamide phosphate guanyltransferase | Adenosyl cobinamide phosphate + GTP + H+ => Adenosine-GDP-cobinamide + Diphosphate | cytosol | 2.7.1.156 | - | -
Adenosylcobalamin 5-phosphate synthase | Adenosine-GDP-cobinamide + N1-(alpha-D-ribosyl)-5,6-dimethylbenzimidazole => Adenosylcobalamin + GMP + H+ | cytosol | 3.1.3.73 | - | -
Oxygen Independent coproporphyrinogen-III oxidase | 2 S-Adenosyl-L-methionine + Coproporphyrinogen III => 2 CO2 + 2 5-Deoxyadenosine + 2 L-methionine + Protoporphyrinogen IX | cytosol | 1.3.99.22 | - | -
cob(I)yrinic acid a,c-diamide adenosyltransferase | ATP + Cob(I)yrinate a,c diamide + H+ => Adenosyl cobyrinate diamide + triphosphate(5-) | cytosol | 2.5.1.17 | ERR1022362.contigs.RAST.CDS.295 | -
adenosylcobyric acid synthase (glutamine-hydrolysing) | Adenosyl cobyrinate diamide + 4 ATP + 4 L-glutamine + 4 H2O => adenosyl-cobyric acid + 4 ADP + 4 L-glutamate + 4 H+ + 4 phosphate | cytosol | 6.3.5.10 | ERR1022362.contigs.RAST.CDS.309 | -
alpha-ribazole 5-phosphate phosphatase | N1-(5-Phospho-alpha-D-ribosyl)-5,6-dimethylbenzimidazole + H2O => phosphate + N1-(alpha-D-ribosyl)-5,6-dimethylbenzimidazole | cytosol | 3.1.3.- | - | -

Subsystem: Vitamin B12 metabolism